Glycerophospholipid metabolism in Tannerella serpentiformis
Subsystem of 712710.42 (emmamglass/ProbioticsAndWomensHealth), a genome-scale metabolic model of Tannerella serpentiformis. It holds 24 reactions and 13 genes.
The model file names no subsystems; reactions are grouped by the subsystem or pathway that their identifiers have in BiGG, VMH, KEGG or MetaCyc, so a group may be only a fragment of its pathway.
Gene identifiers with a prefix, such as toh:BCB71_06385, appear to be sequence matches in KEGG and can belong to other species.

1. Phsophatidyl-L-serine carboxy-lyase, EC 4.1.1.65
   H+ + ps_BS ⇌ CO2 + Phosphatidylethanolamine  (cytosol)
   Genes: toh:BCB71_06385 or lmay:DPV73_12325

2. Phosphatidylethanolamine phosphatidohydrolase, EC 3.1.4.4
   Phosphatidylethanolamine + H2O ⇌ 1,2-diacyl-sn-glycerol 3-phosphate + H+ + Aminoethanol  (cytosol)
   Genes: fsi:Flexsi_0525

3. Phosphatidylcholine phosphatidohydrolase, EC 3.1.4.4
   Lecithin + H2O ⇌ Choline + H+ + 1,2-diacyl-sn-glycerol 3-phosphate  (cytosol)
   Genes: fsi:Flexsi_0525

4. CTP:phosphatidate cytidyltransferase, EC 2.7.7.41
   CTP + 1,2-diacyl-sn-glycerol 3-phosphate ⇌ PPi + CDP-diacylglycerol  (cytosol)
   Genes: toh:BCB71_01750

5. Cdp-Diacylglycerol:Phosphatidylglycerol 3-Phosphatidyltransferase, EC 2.7.8.-
   CDP-diacylglycerol + Phosphatidylglycerol ⇌ Cardiolipin + CMP + H+  (cytosol)
   Genes: toh:BCB71_10815

6. cardiolipin synthase, EC 2.7.8.-
   2 Phosphatidylglycerol ⇌ Glycerol + Cardiolipin  (cytosol)
   Genes: toh:BCB71_01375

7. S-Adenosyl-L-methionine:phosphatidylethanolamine N-methyltransferase, EC 2.1.1.17
   S-Adenosyl-L-methionine + Phosphatidylethanolamine ⇌ Phosphatidyl-N-methylethanolamine + S-Adenosyl-homocysteine + H+  (cytosol)
   Genes: aak:AA2016_0729

8. S-Adenosyl-L-Methionine:Phosphatidyl-N-Dimethylethanolamine N-Methyltransferase, EC 2.1.1.71
   Phosphatidyl-N-dimethylethanolamine + S-Adenosyl-L-methionine ⇌ S-Adenosyl-homocysteine + H+ + Lecithin  (cytosol)
   Genes: aak:AA2016_0729

9. Phosphatidyl-N-Methylethanolamine N-Methyltransferase, EC 2.1.1.71
   S-Adenosyl-L-methionine + Phosphatidyl-N-methylethanolamine ⇌ S-Adenosyl-homocysteine + H+ + Phosphatidyl-N-dimethylethanolamine  (cytosol)
   Genes: aak:AA2016_0729

10. Phosphatidylcholine 2-acylhydrolase, EC 3.1.1.4
   H2O + Lecithin ⇌ H+ + 2-Lysolecithin + Fatty acid  (cytosol)
   Genes: toh:BCB71_07510

11. 2-Lysophosphatidylcholine Acylhydrolase, EC 3.1.1.5
   2-Lysolecithin + H2O ⇌ Carboxylic acid + H+ + Glycerophosphocholine  (cytosol)
   Genes: aym:YM304_37040

12. L-2-Lysophosphatidylethanolamine aldehydohydrolase, EC 3.1.1.5
   L-1-Lysophosphatidylethanolamine + H2O ⇌ Carboxylic acid + H+ + Glycerophosphoethanolamine  (cytosol)
   Genes: aym:YM304_37040

13. 1-Acyl-sn-glycero-3-phosphoethanolamine aldehydohydrolase, EC 3.1.1.5
   L-2-Lysophosphatidylethanolamine + H2O ⇌ Carboxylic acid + H+ + Glycerophosphoethanolamine  (cytosol)
   Genes: aym:YM304_37040

14. Phosphatidylserine 1-acylhydrolase, EC 3.1.1.32
   H2O + ps_BS ⇌ 2-Acyl-sn-glycero-3-phosphoserine + Carboxylic acid + H+  (cytosol)
   Genes: toh:BCB71_07510

15. Phosphatidylethanolamine 2-acylhydrolase, EC 3.1.1.4
   H2O + Phosphatidylethanolamine ⇌ L-2-Lysophosphatidylethanolamine + Carboxylic acid + H+  (cytosol)
   Genes: toh:BCB71_07510

16. Phosphatidylethanolamine 1-acylhydrolase, EC 3.1.1.32
   H2O + Phosphatidylethanolamine ⇌ Carboxylic acid + H+ + L-1-Lysophosphatidylethanolamine  (cytosol)
   Genes: toh:BCB71_07510

17. Glycerophosphodiester phosphodiesterase (Glycerophosphoethanolamine), EC 3.1.4.2, 3.1.4.46
   Glycerophosphoethanolamine + H2O → Glycerol-3-phosphate + H+ + Aminoethanol  (cytosol)
   Genes: arf:AR1Y2_2897

18. CTP:sn-glycerol-3-phosphate cytidylyltransferase, EC 2.7.7.39
   CTP + Glycerol-3-phosphate ⇌ CDPglycerol + PPi  (cytosol)
   Genes: toh:BCB71_06445

19. 1.1.1.8-RXN, EC 1.1.1.94
   NAD + Glycerol-3-phosphate ⇌ NADH + H+ + Glycerone-phosphate  (cytosol)
   Genes: toh:BCB71_04185

20. Glycerol-3-Phosphate Dehydrogenase (Nad(P)+)-(Nadp), EC 1.1.1.94
   NADP + Glycerol-3-phosphate ⇌ NADPH + H+ + Glycerone-phosphate  (cytosol)
   Genes: toh:BCB71_04185

21. Sn-Glycero-3-Phosphocholine Glycerophosphohydrolase, EC 3.1.4.2, 3.1.4.46
   Glycerophosphocholine + H2O → H+ + Glycerol-3-phosphate + Choline  (cytosol)
   Genes: arf:AR1Y2_2897

22. 2-Acyl-sn-glycero-3-phosphocholine acylhydrolase, EC 3.1.1.5
   3-Lysolecithin + H2O ⇌ Fatty acid + H+ + Glycerophosphocholine  (cytosol)
   Genes: aym:YM304_37040

23. Phosphatidylcholine 1-acylhydrolase, EC 3.1.1.32
   H2O + Lecithin ⇌ H+ + 3-Lysolecithin + Fatty acid  (cytosol)
   Genes: toh:BCB71_07510

24. Phosphatidylglycerophosphate phosphohydrolase, EC 3.1.3.27
   Phosphatidylglycerophosphate + H2O ⇌ Phosphate + Phosphatidylglycerol  (cytosol)
   Genes: pit:PIN17_A0288

Genes: fsi:Flexsi_0525, arf:AR1Y2_2897, toh:BCB71_01375, toh:BCB71_10815, toh:BCB71_06445, aym:YM304_37040, toh:BCB71_04185, toh:BCB71_01750, toh:BCB71_06385, lmay:DPV73_12325, pit:PIN17_A0288, aak:AA2016_0729, toh:BCB71_07510